EMBL GEMs Alteribacillus persepolensis DSM 21632: Transport, Outer Membrane
Organism: Alteribacillus persepolensis DSM 21632
12 reactions and 2 genes.
The model file names no subsystems; reactions are grouped by the subsystem or pathway that their identifiers have in BiGG, VMH, KEGG or MetaCyc, so a group may be only a fragment of its pathway.

reaction | equation | compartment | EC | gene rule | PMID
3-methylbutanoic acid transport via diffusion (extracellular to periplasm) | 3-Methylbutanoic acid [extracellular space] <=> 3-Methylbutanoic acid [periplasm] | several | - | WP_091273522.1 | -
4-hydroxybenzaldehyde transport via diffusion (extracellular to periplasm) | 4-Hydroxybenzaldehyde [extracellular space] <=> 4-Hydroxybenzaldehyde [periplasm] | several | - | WP_091273522.1 | -
4-Hydroxybenzoate transport (extracellular) | 4-Hydroxybenzoate [extracellular space] <=> 4-Hydroxybenzoate [periplasm] | several | - | WP_091273522.1 | -
Benzyl alcohol transport via diffusion (extraorganism to periplasm) | Benzyl alcohol [periplasm] <=> Benzyl alcohol [extracellular space] | several | - | WP_091273522.1 | -
Benzoate transport via diffusion (extracellular to periplasm) | Benzoate [extracellular space] <=> Benzoate [periplasm] | several | - | WP_091273522.1 | -
Guanine transport via diffusion (extracellular to periplasm) | Guanine [extracellular space] <=> Guanine [periplasm] | several | - | WP_091273522.1 | -
4-hydroxyphenylacetate transport via diffusion (extracellular to periplasm) | 4-Hydroxyphenylacetate [extracellular space] <=> 4-Hydroxyphenylacetate [periplasm] | several | - | WP_091273552.1 | -
Octadecenoate (n-C18:1) transport via facilitated irreversible diffusion (extracellular to periplasm) | Octadecenoate (n-C18:1) [extracellular space] => Octadecenoate (n-C18:1) [periplasm] | several | - | - | -
Oxalate:Formate antiporter (extracellular to periplasm) | Oxalate [extracellular space] <=> Oxalate [periplasm] | several | - | WP_091273522.1 | -
Protoheme transport irreversible out via diffusion (periplasm to extracellular) | Protoheme [periplasm] => Protoheme [extracellular space] | several | - | - | -
P Xylt1 | P-methyltoluene [extracellular space] <=> P-methyltoluene [periplasm] | several | - | - | -
Toluene  outer membrane porin transport | Toluene [extracellular space] <=> Toluene [periplasm] | several | - | WP_091273522.1 | -